Organism: Absidia glauca. Proteins placed by automatic annotation (unreviewed entries).

Sub-pathway: isopentenyl diphosphate from (R)-mevalonate
Step 1 of 3: mevalonate kinase (EC 2.7.1.36). Genes: ABSGL_11323.1 scaffold 12295 (A0A168QSE1)
  (R)-mevalonate + ATP = (R)-5-phosphomevalonate + ADP + H(+) [RHEA:17065]
Step 2 of 3: phosphomevalonate kinase (EC 2.7.4.2). Genes: ABSGL_07932.1 scaffold 9181 (A0A163M7T2)
  (R)-5-phosphomevalonate + ATP = (R)-5-diphosphomevalonate + ADP [RHEA:16341]
Step 3 of 3: diphosphomevalonate decarboxylase (EC 4.1.1.33). Genes: ABSGL_13764.1 scaffold 14320 (A0A163KHV3)
  (R)-5-diphosphomevalonate + ATP = isopentenyl diphosphate + ADP + CO2 + phosphate [RHEA:23732]

Pathway: isopentenyl diphosphate biosynthesis via mevalonate pathway (isoprenoid biosynthesis) in Absidia glauca.
